Organism: Ferroglobus placidus DSM 10642, genome GCF_000025505.1 (Euryarchaeota); 3 of 5 orthologous groups of one pathway present.

- XapA, Purine nucleoside phosphorylase (COG0005; EC 2.4.2.1): FERP_RS12655 (WP_012966967.1, 282 aa)
- Apt, Adenine/guanine phosphoribosyltransferases (COG0503; EC 2.4.2.7): FERP_RS10590 (WP_012966579.1, 187 aa)
- Hpt1, Hypoxanthine phosphoribosyltransferase (COG2236; EC  2.4.2.8;EC 2.4.2.22): FERP_RS12660 (WP_012966968.1, 234 aa)
Not found in this genome: DeoD (COG0813), HptA (COG0634)

Pathway or system: Purine salvage.
